DTDP-L-rhamnose biosynthesis in Formosa sediminum

Class: Carbohydrate biosynthesis. Proteins placed by automatic annotation (unreviewed entries).

Member: dTDP-4-dehydrorhamnose 3,5-epimerase (EC 5.1.3.13). Genes: rfbC (FNB79_04250, A0A516GNZ7)
  dTDP-4-dehydro-6-deoxy-alpha-D-glucose = dTDP-4-dehydro-beta-L-rhamnose [RHEA:16969]
Member: dTDP-4-dehydrorhamnose reductase (EC 1.1.1.133). Genes: rfbD (FNB79_04255, A0A516GPD6), FNB79_14155 (A0A516GU61)
  dTDP-beta-L-rhamnose + NADP(+) = dTDP-4-dehydro-beta-L-rhamnose + NADPH + H(+) [RHEA:21796]
